Organism: Clostridium vincentii. Proteins placed by automatic annotation (unreviewed entries).

Sub-pathway: isocitrate from oxaloacetate
Step 1 of 2: citrate synthase (unknown stereospecificity) (EC 2.3.3.16); citrate (Si)-synthase (EC 2.3.3.1). Genes: prpC (CLVI_31170, A0A2T0B8N7)
  oxaloacetate + acetyl-CoA + H2O = citrate + CoA + H(+) [RHEA:16845]

Not placed at a step:
Other members. Genes: hacA (CLVI_11070, A0A2T0BHG5)

Pathway: tricarboxylic acid cycle (carbohydrate metabolism) in Clostridium vincentii.
